One subsystem of EMBL GEMs Leucobacter chironomi DSM 19883, a genome-scale metabolic model of Leucobacter chironomi DSM 19883: 9 reactions and 6 genes.
The model file names no subsystems; reactions are grouped by the subsystem or pathway that their identifiers have in BiGG, VMH, KEGG or MetaCyc, so a group may be only a fragment of its pathway.

- N2-Acetyl-L-ornithine + H2O -> Acetate + L Ornithine in the cytosol. Acetylornithine deacetylase (EC 3.5.1.14, 3.5.1.16), encoded by WP_024355791.1.
- Carbamoyl phosphate + L Ornithine <-> L-Citrulline + H+ + Phosphate in the cytosol. Ornithine carbamoyltransferase (EC 2.1.3.3), no gene assigned.
- L-Arginine + H2O -> Urea + L Ornithine in the cytosol. Arginase (EC 3.5.3.1), encoded by WP_024356349.1.
- (R)-2,3-Dihydroxy-3-methylpentanoate -> H2O + R 2 Oxo 3 methylpentanoate in the cytosol. Dihydroxy acid dehydratase  2 3 dihydroxy 3 methylpentanoate, encoded by WP_024356271.1.
- H2O + L-Isoleucine + NAD+ <-> H+ + NADH + Ammonium + R 2 Oxo 3 methylpentanoate in the cytosol. Isoleucine dehydrogenase (EC 1.4.1.20, 1.4.1.9), no gene assigned.
- H2O + 4-Imidazolone-5-propanoate -> N-Formimidoyl-L-glutamate in the cytosol. Imidazolonepropionase (EC 3.5.2, 3.5.2.7), encoded by WP_029746416.1.
- H2O + N-Formimidoyl-L-glutamate -> L-Glutamate + Formamide in the cytosol. Formimidoylglutamase (EC 3.5.3.8), encoded by WP_024355540.1.
- Reduced thioredoxin + L Methionine S oxide -> H2O + L-Methionine + Oxidized thioredoxin in the cytosol. L methionine S oxide reductase  trdrd (EC 1.8.4.13, 1.8.4.14), encoded by WP_024355711.1.
- Hydrogen peroxide + L-Methionine -> H2O + L Methionine S oxide in the cytosol. L methionine S oxide reductase  H2O2, encoded by WP_024355711.1.

Subsystem: Amino acids and related molecules